Pentose and glucuronate interconversion in Stenotrophomonas tumulicola

Class: Carbohydrate metabolism. Proteins placed by automatic annotation (unreviewed entries).

Member: glucuronate isomerase (EC 5.3.1.12). Genes: uxaC (H4O11_04975, A0A7W3IHZ9)
  D-glucuronate = D-fructuronate [RHEA:13049]
  aldehydo-D-galacturonate = keto-D-tagaturonate [RHEA:27702]
